Tetrahydrofolate biosynthesis in Escherichia coli APEC O1

Class: Cofactor biosynthesis. Proteins placed by automatic annotation (unreviewed entries).

Sub-pathway: 2-amino-4-hydroxy-6-hydroxymethyl-7,8-dihydropteridine diphosphate from 7,8-dihydroneopterin triphosphate
Step 3 of 4: dihydroneopterin aldolase (EC 4.1.2.25); 7,8-dihydroneopterin epimerase (EC 5.1.99.8). Genes: folB (APECO1_3356, A0A0H2Z319)
  7,8-dihydroneopterin = 6-hydroxymethyl-7,8-dihydropterin + glycolaldehyde [RHEA:10540]
  7,8-dihydroneopterin = 7,8-dihydromonapterin [RHEA:45328]

Sub-pathway: 7,8-dihydrofolate from 2-amino-4-hydroxy-6-hydroxymethyl-7,8-dihydropteridine diphosphate and 4-aminobenzoate
Step 1 of 2: dihydropteroate synthase (EC 2.5.1.15). Genes: sulI (APECO1_O1R95, A0A0H2XJQ6), folP (APECO1_3255, A0A0H2Z386)
  (7,8-dihydropterin-6-yl)methyl diphosphate + 4-aminobenzoate = 7,8-dihydropteroate + diphosphate [RHEA:19949]
Step 2 of 2: tetrahydrofolate synthase (EC 6.3.2.17); dihydrofolate synthase (EC 6.3.2.12). Genes: folC (APECO1_4249, A0A0H2Z1I9)
  (6S)-5,6,7,8-tetrahydrofolyl-(gamma-L-Glu)(n) + L-glutamate + ATP = (6S)-5,6,7,8-tetrahydrofolyl-(gamma-L-Glu)(n+1) + ADP + phosphate + H(+) [RHEA:10580]
  7,8-dihydropteroate + L-glutamate + ATP = 7,8-dihydrofolate + ADP + phosphate + H(+) [RHEA:23584]
  (6R)-5,10-methylenetetrahydrofolyl-(gamma-L-Glu)(n) + L-glutamate + ATP = (6R)-5,10-methylenetetrahydrofolyl-(gamma-L-Glu)(n+1) + ADP + phosphate + H(+) [RHEA:51912]
  10-formyltetrahydrofolyl-(gamma-L-Glu)(n) + L-glutamate + ATP = 10-formyltetrahydrofolyl-(gamma-L-Glu)(n+1) + ADP + phosphate + H(+) [RHEA:51904]

Not placed at a step:
Other members. Genes: folK (APECO1_1843, A0A0H2YVS0), folA (APECO1_1934, A0A0H2YWF8)
